Organism: Mus musculus (translated from human by orthology)
Evidence: text mining, prediction, high-throughput screens or automatic expansion of pathway diagrams; not curated as such by hand

Text-mined or predicted regulation:
Egf (Pro-epidermal growth factor) acts on [this gene product] [BEL-Large-Corpus; PMID 17081983]
Transcription factors without a cited paper, each regulates transcription of [this gene product]: Arid3a, Atf1, Atf3, Atf7, Bhlhe40, Cebpd, Clock, Creb1, Creb3l1, Ebf1, Elf1, Esrra, Etv1, Etv4, Fli1, Fosl2, Foxk2, Gata1, Gata4, Gata6, Gm28047, Hbp1, Hhex, Hmgn3, Hnf4g, Hsf1, Ikzf1, Irf1, Irf2, Jund, Kdm5b, Klf1, Klf4, Klf5, Klf6, Max, Maz, Mbd3, Mxi1, Mybl2, Mycn, Mynn, Neurod1, Nfe2, Nr2f1, Nr2f2, Nr5a2, Nrf1, Rfx5, Rxra, Sox13, Sox6, Sox9, Sp1, Tbp, Tcf12, Tcf7l2, Tgif2, Thap1, Tp73, Twist1, Usf1, Yy1, Zhx1, Zhx2, Zkscan1, Znf639 [ReMap, DoRothEA confidence D]; Cebpa, Ctcf, E2f4, Esr1, Fos, Foxa1, Gata2, Gata3, Sox2, Spi1, Stat1, Tfap2c [PAZAR, DoRothEA confidence D]; E2f1, Egr1, Hnf4a, Znf263 [PAZAR, ReMap, DoRothEA confidence B]; Myc, Nfic, Nr1h2, Zbtb7a [ARACNe-GTEx, ReMap, DoRothEA confidence C]; Prdm14 [HOCOMOCO, PAZAR, ReMap, DoRothEA confidence B]; Sp4 [HOCOMOCO, JASPAR, ReMap, DoRothEA confidence C]

Target: Cdc42ep4
Identifier: Q9JM96
Protein name: Cdc42 effector protein 4